MapMan bin: Photosynthesis > calvin cycle > ribulose-1,5-bisphosphat carboxylase/oxygenase (RuBisCo) activity > RuBisCo assembly > assembly factor (RAF2)
Species: Physcomitrium patens
Database: MapMan bin assignment (MapMan store resource 542)
Identifier: 1.2.1.2.6
Parent bin: Photosynthesis > calvin cycle > ribulose-1,5-bisphosphat carboxylase/oxygenase (RuBisCo) activity > RuBisCo assembly

Genes assigned to this bin (1):
- pp3c16_21440v3.1
